Purine nucleoside salvage in Gymnorhina tibicen

Class: Purine metabolism. Proteins placed by automatic annotation (unreviewed entries).

Member: purine-nucleoside phosphorylase (EC 2.4.2.1). Genes: Pnp_1 (GYMTIB_R03966, A0A7L1B9Q6)
  guanosine + phosphate = alpha-D-ribose 1-phosphate + guanine [RHEA:13233]
  inosine + phosphate = alpha-D-ribose 1-phosphate + hypoxanthine [RHEA:27646]
  2'-deoxyguanosine + phosphate = 2-deoxy-alpha-D-ribose 1-phosphate + guanine [RHEA:27738]
  2'-deoxyinosine + phosphate = 2-deoxy-alpha-D-ribose 1-phosphate + hypoxanthine [RHEA:27750]
Member: purine-nucleoside phosphorylase (EC 2.4.2.1). Genes: Pnp_0 (GYMTIB_R06148, A0A7L1AC87)
  guanosine + phosphate = alpha-D-ribose 1-phosphate + guanine [RHEA:13233]
  inosine + phosphate = alpha-D-ribose 1-phosphate + hypoxanthine [RHEA:27646]
  2'-deoxyinosine + phosphate = 2-deoxy-alpha-D-ribose 1-phosphate + hypoxanthine [RHEA:27750]
  2'-deoxyguanosine + phosphate = 2-deoxy-alpha-D-ribose 1-phosphate + guanine [RHEA:27738]
